TCA cycle, glyoxylate bypass in Sphingosinicella microcystinivorans B-9

Genome GCF_003967095.1 (Alphaproteobacteria); 2 of 2 orthologous groups present.

- AceA, Isocitrate lyase (COG2224; EC 4.1.3.1): SmB9_RS07245 (WP_121049608.1, 430 aa)
  D-threo-isocitrate = glyoxylate + succinate
- AceB, Malate synthase (COG2225; EC 2.3.3.9): SmB9_RS01990 (WP_121050996.1, 699 aa)
  glyoxylate + acetyl-CoA + H2O = (S)-malate + CoA + H(+)
